# Arginine biosynthesis - Nguyenibacter sp. L1
KEGG pathway ngu00220
Organism: Nguyenibacter sp. L1 (Prokaryotes > Bacteria > Alphaproteobacteria > Nguyenibacter)
Derived from the reference map by orthology, which does not show that the pathway is active here.
Class: Metabolism > Amino acid metabolism

Ornithine biosynthesis, glutamate => ornithine (module M00028, complete in this genome)
1. L-Glutamate => N-Acetyl-L-glutamate. Acetyl-CoA + L-Glutamate <=> CoA + N-Acetyl-L-glutamate (R00259, EC 2.3.1.1). Catalysed by glutamate N-acetyltransferase / amino-acid N-acetyltransferase: argJ (QN315_15480).
2. N-Acetyl-L-glutamate => N-Acetyl-L-glutamate 5-phosphate. ATP + N-Acetyl-L-glutamate <=> ADP + N-Acetyl-L-glutamate 5-phosphate (R02649, EC 2.7.2.8). Catalysed by acetylglutamate kinase: argB (QN315_01745).
3. N-Acetyl-L-glutamate 5-phosphate => N-Acetyl-L-glutamate 5-semialdehyde. N-Acetyl-L-glutamate 5-semialdehyde + Orthophosphate + NADP+ <=> N-Acetyl-L-glutamate 5-phosphate + NADPH + H+ (R03443, EC 1.2.1.38). Catalysed by N-acetyl-gamma-glutamyl-phosphate reductase: argC (QN315_02080), argC (QN315_02350).
4. N-Acetyl-L-glutamate 5-semialdehyde => N-Acetylornithine. N-Acetylornithine + 2-Oxoglutarate <=> N-Acetyl-L-glutamate 5-semialdehyde + L-Glutamate (R02283, EC 2.6.1.11). Catalysed by acetylornithine/N-succinyldiaminopimelate aminotransferase: QN315_09955.
5. N-Acetylornithine => L-Ornithine. N-Acetylornithine + H2O <=> Acetate + L-Ornithine (R00669, EC 3.5.1.16). Catalysed by acetylornithine deacetylase: argE (QN315_05795), argE (QN315_12025). Alternatively: N-Acetylornithine + L-Glutamate <=> L-Ornithine + N-Acetyl-L-glutamate (R02282, EC 2.3.1.35). Catalysed by glutamate N-acetyltransferase / amino-acid N-acetyltransferase: argJ.

Arginine biosynthesis, ornithine => arginine (module M00844, complete in this genome)
1. Carbamoyl phosphate + L-Ornithine => L-Citrulline. Carbamoyl phosphate + L-Ornithine <=> Orthophosphate + L-Citrulline (R01398, EC 2.1.3.3). Catalysed by ornithine carbamoyltransferase: argF (QN315_09960).
2. L-Citrulline + L-Aspartate => N-(L-Arginino)succinate. ATP + L-Citrulline + L-Aspartate <=> AMP + Diphosphate + N-(L-Arginino)succinate (R01954, EC 6.3.4.5). Catalysed by argininosuccinate synthase: QN315_00415.
3. N-(L-Arginino)succinate => L-Arginine + Fumarate. N-(L-Arginino)succinate <=> Fumarate + L-Arginine (R01086, EC 4.3.2.1). Catalysed by argininosuccinate lyase: argH (QN315_18845).

Ornithine-ammonia cycle (module M00978, partly present)
1. Ammonia => L-Glutamine. ATP + L-Glutamate + Ammonia <=> ADP + Orthophosphate + L-Glutamine (R00253, EC 6.3.1.2). Catalysed by glutamine synthetase: glnA (QN315_13040).
2. L-Glutamine => Carbamoyl phosphate. 2 ATP + L-Glutamine + HCO3- + H2O <=> 2 ADP + Orthophosphate + L-Glutamate + Carbamoyl phosphate (R00575, EC 6.3.5.5). Catalysed by carbamoyl-phosphate synthase large subunit: carB (QN315_16530); carbamoyl-phosphate synthase small subunit: carA (QN315_16535).
3. Carbamoyl phosphate => L-Citrulline. Reaction R01398 (argF), as in step 1 of module M00844.
4. L-Citrulline => N-(L-Arginino)succinate. Reaction R01954 (QN315_00415), as in step 2 of module M00844.
5. N-(L-Arginino)succinate => L-Arginine. Reaction R01086 (argH), as in step 3 of module M00844.
6. L-Arginine => CO2 + Ammonia. Reaction R13308. No gene is listed for this step.

Further reactions
- N-Acetyl-L-citrulline => L-Citrulline. N-Acetyl-L-citrulline + H2O <=> Acetate + L-Citrulline (R09107, EC 3.5.1.16). Catalysed by acetylornithine deacetylase: argE.
- L-Glutamate <=> Ammonia. L-Glutamate + NAD+ + H2O <=> 2-Oxoglutarate + Ammonia + NADH + H+ (R00243, EC 1.4.1.3). Catalysed by glutamate dehydrogenase (NAD(P)+): QN315_09350.
- L-Glutamate <=> Ammonia. L-Glutamate + NADP+ + H2O <=> 2-Oxoglutarate + Ammonia + NADPH + H+ (R00248, EC 1.4.1.3). Catalysed by glutamate dehydrogenase (NAD(P)+): QN315_09350.
- L-Glutamine => Ammonia. L-Glutamine + H2O <=> L-Glutamate + Ammonia (R00256, EC 3.5.1.2, 6.3.5.5). Catalysed by carbamoyl-phosphate synthase large subunit: carB; carbamoyl-phosphate synthase small subunit: carA; phosphoribosylformylglycinamidine synthase subunit PurQ / glutaminase: purQ (QN315_00565).
- Urea => Ammonia + HCO3-. Urea + 2 H2O <=> HCO3- + 2 Ammonia (R13420, EC 3.5.1.5). Catalysed by urease subunit alpha: QN315_15675, QN315_12175; urease subunit beta: QN315_12170; urease subunit gamma: QN315_15680, QN315_12165.
- 2-Oxoglutarate => L-Glutamate. L-Aspartate + 2-Oxoglutarate <=> Oxaloacetate + L-Glutamate (R00355, EC 2.6.1.1). Catalysed by aspartate aminotransferase: QN315_18175, QN315_18180, QN315_05675, QN315_09380, QN315_13630.

Modules complete in this genome
- Ornithine biosynthesis, glutamate => ornithine (M00028)
- Arginine biosynthesis, ornithine => arginine (M00844)
